Organism: Amycolatopsis rhizosphaerae. Proteins placed by automatic annotation (unreviewed entries).

Member: D-glycero-beta-D-manno-heptose-7-phosphate kinase (EC 2.7.1.167); D-glycero-beta-D-manno-heptose 1-phosphate adenylyltransferase (EC 2.7.7.70). Genes: rfaE2 (FNH05_20640, A0A558C9B3)
  D-glycero-beta-D-manno-heptose 7-phosphate + ATP = D-glycero-beta-D-manno-heptose 1,7-bisphosphate + ADP + H(+) [RHEA:27473]
  D-glycero-beta-D-manno-heptose 1-phosphate + ATP + H(+) = ADP-D-glycero-beta-D-manno-heptose + diphosphate [RHEA:27465]

Pathway: LPS core biosynthesis (bacterial outer membrane biogenesis) in Amycolatopsis rhizosphaerae.
